Carnitine biosynthesis in Ascosphaera apis ARSEF 7405

Class: Amine and polyamine biosynthesis. Proteins placed by automatic annotation (unreviewed entries).

Member: trimethyllysine dioxygenase (EC 1.14.11.8). Genes: AAP_03542 (A0A167Y5Y1)
  N(6),N(6),N(6)-trimethyl-L-lysine + 2-oxoglutarate + O2 = (3S)-3-hydroxy-N(6),N(6),N(6)-trimethyl-L-lysine + succinate + CO2 [RHEA:14181]
